Pathway: Lysine degradation - Acaryochloris sp. 'Moss Beach'
KEGG pathway acam00310
Organism: Acaryochloris sp. 'Moss Beach' (Prokaryotes > Bacteria > Cyanobacteriota > Acaryochloris)
Projected from a reference pathway through KEGG orthologs, so not all of it need apply to this organism.
Class: Metabolism > Amino acid metabolism

Reactions:
  5-Oxopentanoate <=> Glutarate. 5-Oxopentanoate + NAD+ + H2O <=> Glutarate + NADH + H+ (R02401, EC 1.2.1.20). Catalysed by succinate-semialdehyde dehydrogenase / glutarate-semialdehyde dehydrogenase: HRE53_07145.
  Enzyme N6-(dihydrolipoyl)lysine => Enzyme N6-(lipoyl)lysine. Enzyme N6-(dihydrolipoyl)lysine + NAD+ <=> Enzyme N6-(lipoyl)lysine + NADH + H+ (R07618, EC 1.8.1.4). Catalysed by dihydrolipoyl dehydrogenase: lpdA (HRE53_18185).
  4-Trimethylammoniobutanal => 4-Trimethylammoniobutanoate. 4-Trimethylammoniobutanal + NAD+ + H2O <=> 4-Trimethylammoniobutanoate + NADH + H+ (R03283, EC 1.2.1.3). Catalysed by aldehyde dehydrogenase (NAD+): HRE53_12515.
